# Phosphatidylinositol signaling system - Papaver somniferum (opium poppy)
KEGG pathway psom04070
Organism: Papaver somniferum (opium poppy) (Eukaryotes > Plants > Eudicots > Poppy family)
Projected from a reference pathway through KEGG orthologs, so not all of it need apply to this organism.
Class: Environmental Information Processing > Signal transduction

Reactions:
* 1D-myo-Inositol 3-phosphate => myo-Inositol. 1D-myo-Inositol 3-phosphate + H2O <=> myo-Inositol + Orthophosphate (R01187, EC 3.1.3.25). Catalysed by myo-inositol-1(or 4)-monophosphatase: 113313256, 113323507; inositol-phosphate phosphatase / L-galactose 1-phosphate phosphatase: 113288098, 113302809; inositol-phosphate phosphatase / L-galactose 1-phosphate phosphatase / histidinol-phosphatase: 113308035.
* myo-Inositol + CDP-diacylglycerol => 1-Phosphatidyl-D-myo-inositol. CDP-diacylglycerol + myo-Inositol <=> CMP + 1-Phosphatidyl-D-myo-inositol (R01802, EC 2.7.8.11). Catalysed by CDP-diacylglycerol--inositol 3-phosphatidyltransferase: 113284068, 113316184.
* 1-Phosphatidyl-D-myo-inositol => 1,2-Diacyl-sn-glycerol + Inositol 1-phosphate. 1-Phosphatidyl-D-myo-inositol + H2O <=> Inositol 1-phosphate + 1,2-Diacyl-sn-glycerol (R03332, EC 3.1.4.11). Catalysed by phosphatidylinositol phospholipase C, delta: 113285359, 113309833, 113310241, 113310818, 113313227, 113314150, 113322074, 113335286, 113338348, 113338725, 113338768, 113338844.
* Inositol 1-phosphate => myo-Inositol. Inositol 1-phosphate + H2O <=> myo-Inositol + Orthophosphate (R01185, EC 3.1.3.25). Catalysed by myo-inositol-1(or 4)-monophosphatase: 113313256, 113323507; inositol-phosphate phosphatase / L-galactose 1-phosphate phosphatase: 113288098, 113302809; inositol-phosphate phosphatase / L-galactose 1-phosphate phosphatase / histidinol-phosphatase: 113308035.
* 1,2-Diacyl-sn-glycerol => Phosphatidate. ATP + 1,2-Diacyl-sn-glycerol <=> ADP + Phosphatidate (R02240, EC 2.7.1.107). Catalysed by diacylglycerol kinase (ATP): 113287763, 113292772, 113297756, 113297757, 113299692, 113301333, 113301339, 113303554, 113305571, 113306351, 113328909, 113328910, 113340936, 113342787, 113355687, 113356489.
* Phosphatidate => CDP-diacylglycerol. CTP + Phosphatidate <=> Diphosphate + CDP-diacylglycerol (R01799, EC 2.7.7.41). Catalysed by phosphatidate cytidylyltransferase: 113288071, 113297361, 113302056, 113302987, 113347665, 113350412.
* 1-Phosphatidyl-D-myo-inositol => 1-Phosphatidyl-1D-myo-inositol 4-phosphate. ATP + 1-Phosphatidyl-D-myo-inositol <=> ADP + 1-Phosphatidyl-1D-myo-inositol 4-phosphate (R03361, EC 2.7.1.67). Catalysed by phosphatidylinositol 4-kinase A: 113276378, 113343697; phosphatidylinositol 4-kinase B: 113284425, 113288373.
* 1-Phosphatidyl-1D-myo-inositol 4-phosphate => 1-Phosphatidyl-D-myo-inositol 4,5-bisphosphate. ATP + 1-Phosphatidyl-1D-myo-inositol 4-phosphate <=> ADP + 1-Phosphatidyl-D-myo-inositol 4,5-bisphosphate (R03469, EC 2.7.1.68). Catalysed by 1-phosphatidylinositol-4-phosphate 5-kinase: 113283286, 113299198, 113309721, 113310450, 113313367, 113322344, 113325435, 113338704, 113346335, 113356263, 113356491, 113358485.
* 1-Phosphatidyl-D-myo-inositol 4,5-bisphosphate => D-myo-Inositol 1,4,5-trisphosphate + 1,2-Diacyl-sn-glycerol. 1-Phosphatidyl-D-myo-inositol 4,5-bisphosphate + H2O <=> D-myo-Inositol 1,4,5-trisphosphate + 1,2-Diacyl-sn-glycerol (R03435, EC 3.1.4.11). Catalysed by phosphatidylinositol phospholipase C, delta: 113285359, 113309833, 113310241, 113310818, 113313227, 113314150, 113322074, 113335286, 113338348, 113338725, 113338768, 113338844.
* 1D-myo-Inositol 1,4-bisphosphate => myo-Inositol 4-phosphate. 1D-myo-Inositol 1,3,4-trisphosphate + H2O <=> D-myo-Inositol 3,4-bisphosphate + Orthophosphate (R03427, EC 3.1.3.57). Catalysed by 3'(2'), 5'-bisphosphate nucleotidase / inositol polyphosphate 1-phosphatase: 113346503, 113356457.
* myo-Inositol 4-phosphate => myo-Inositol. myo-Inositol 4-phosphate + H2O <=> myo-Inositol + Orthophosphate (R01186, EC 3.1.3.25). Catalysed by myo-inositol-1(or 4)-monophosphatase: 113313256, 113323507; inositol-phosphate phosphatase / L-galactose 1-phosphate phosphatase: 113288098, 113302809; inositol-phosphate phosphatase / L-galactose 1-phosphate phosphatase / histidinol-phosphatase: 113308035.
* 1D-myo-Inositol 1,3,4-trisphosphate => D-myo-Inositol 3,4-bisphosphate. 1D-myo-Inositol 1,4-bisphosphate + H2O <=> myo-Inositol 4-phosphate + Orthophosphate (R03393, EC 3.1.3.57). Catalysed by 3'(2'), 5'-bisphosphate nucleotidase / inositol polyphosphate 1-phosphatase: 113346503, 113356457.
* 1D-myo-Inositol 1,3,4-trisphosphate => 1D-myo-Inositol 1,3,4,6-tetrakisphosphate. ATP + 1D-myo-Inositol 1,3,4-trisphosphate <=> ADP + 1D-myo-Inositol 1,3,4,6-tetrakisphosphate (R03429, EC 2.7.1.159). Catalysed by inositol-1,3,4-trisphosphate 5/6-kinase / inositol-tetrakisphosphate 1-kinase: 113285399, 113288463, 113299909, 113299910, 113322293, 113331938, 113347377, 113362196.
* 1D-myo-Inositol 1,3,4,6-tetrakisphosphate => 1D-myo-Inositol 1,3,4,5,6-pentakisphosphate. ATP + 1D-myo-Inositol 1,3,4,6-tetrakisphosphate <=> ADP + 1D-myo-Inositol 1,3,4,5,6-pentakisphosphate (R03478, EC 2.7.1.140). Catalysed by inositol-polyphosphate multikinase: 113278321, 113309840, 113310350, 113322567, 113338775.
* 1D-myo-Inositol 1,3,4,5,6-pentakisphosphate => Phytic acid. Phytic acid + ADP <=> 1D-myo-Inositol 1,3,4,5,6-pentakisphosphate + ATP (R05202, EC 2.7.1.158). Catalysed by inositol-pentakisphosphate 2-kinase: 113288466, 113288681.
* Phytic acid => 1-Diphosinositol pentakisphosphate. ATP + Phytic acid <=> ADP + 1-Diphosinositol pentakisphosphate (R05799, EC 2.7.4.24). Catalysed by inositol-hexakisphosphate/diphosphoinositol-pentakisphosphate 1-kinase: 113276040.
* 5-PP-InsP5 => 1D-myo-Inositol 1,5-bis(diphosphate) 2,3,4,6-tetrakisphosphate. ATP + 5-PP-InsP5 <=> ADP + 1D-myo-Inositol 1,5-bis(diphosphate) 2,3,4,6-tetrakisphosphate (R08964, EC 2.7.4.24). Catalysed by inositol-hexakisphosphate/diphosphoinositol-pentakisphosphate 1-kinase: 113276040.
* 1D-myo-Inositol 1,3,4,5-tetrakisphosphate => 1D-myo-Inositol 1,3,4,5,6-pentakisphosphate. ATP + 1D-myo-Inositol 1,3,4,5-tetrakisphosphate <=> ADP + 1D-myo-Inositol 1,3,4,5,6-pentakisphosphate (R10953, EC 2.7.1.151). Catalysed by inositol-polyphosphate multikinase: 113278321, 113309840, 113310350, 113322567, 113338775.
* D-myo-Inositol 1,4,5-trisphosphate => 1D-myo-Inositol 1,4,5,6-tetrakisphosphate. ATP + D-myo-Inositol 1,4,5-trisphosphate <=> ADP + 1D-myo-Inositol 1,4,5,6-tetrakisphosphate (R05800, EC 2.7.1.151). Catalysed by inositol-polyphosphate multikinase: 113278321, 113309840, 113310350, 113322567, 113338775.
* 1D-myo-Inositol 1,4,5,6-tetrakisphosphate => 1D-myo-Inositol 1,3,4,5,6-pentakisphosphate. ATP + 1D-myo-Inositol 1,4,5,6-tetrakisphosphate <=> ADP + 1D-myo-Inositol 1,3,4,5,6-pentakisphosphate (R05801, EC 2.7.1.151). Catalysed by inositol-polyphosphate multikinase: 113278321, 113309840, 113310350, 113322567, 113338775.
* 1-Phosphatidyl-1D-myo-inositol 3-phosphate => 1-Phosphatidyl-D-myo-inositol. 1-Phosphatidyl-1D-myo-inositol 3-phosphate + H2O <=> 1-Phosphatidyl-D-myo-inositol + Orthophosphate (R03363, EC 3.1.3.67). Catalysed by phosphatidylinositol-3,4,5-trisphosphate 3-phosphatase and dual-specificity protein phosphatase PTEN: 113275864, 113281750, 113289146, 113292886, 113346701, 113356894.
* 1-Phosphatidyl-D-myo-inositol => 1-Phosphatidyl-1D-myo-inositol 3-phosphate. ATP + 1-Phosphatidyl-D-myo-inositol <=> ADP + 1-Phosphatidyl-1D-myo-inositol 3-phosphate (R03362, EC 2.7.1.137). Catalysed by phosphatidylinositol 3-kinase: 113279930, 113290049.
* 1-Phosphatidyl-1D-myo-inositol 3-phosphate => 1-Phosphatidyl-1D-myo-inositol 3,5-bisphosphate. ATP + 1-Phosphatidyl-1D-myo-inositol 3-phosphate <=> ADP + 1-Phosphatidyl-1D-myo-inositol 3,5-bisphosphate (R05802, EC 2.7.1.150). Catalysed by 1-phosphatidylinositol-3-phosphate 5-kinase: 113275463, 113282149, 113283233, 113326726, 113328186, 113337175, 113339751, 113339961, 113356312.
* 1-Phosphatidyl-1D-myo-inositol 3,5-bisphosphate => 1-Phosphatidyl-1D-myo-inositol 5-phosphate. 1-Phosphatidyl-1D-myo-inositol 3,5-bisphosphate + H2O <=> 1-Phosphatidyl-1D-myo-inositol 5-phosphate + Orthophosphate (R10928, EC 3.1.3.95). Catalysed by myotubularin-related protein 1/2: 113310619, 113322234.
* Phosphatidylinositol-3,4,5-trisphosphate => 1-Phosphatidyl-D-myo-inositol 4,5-bisphosphate. Phosphatidylinositol-3,4,5-trisphosphate + H2O <=> 1-Phosphatidyl-D-myo-inositol 4,5-bisphosphate + Orthophosphate (R04513, EC 3.1.3.67). Catalysed by phosphatidylinositol-3,4,5-trisphosphate 3-phosphatase and dual-specificity protein phosphatase PTEN: 113275864, 113281750, 113289146, 113292886, 113346701, 113356894.
* 1-Phosphatidyl-1D-myo-inositol 4-phosphate => 1,2-Diacyl-sn-glycerol + 1D-myo-Inositol 1,4-bisphosphate. 1-Phosphatidyl-1D-myo-inositol 4-phosphate + H2O <=> 1D-myo-Inositol 1,4-bisphosphate + 1,2-Diacyl-sn-glycerol (R10952, EC 3.1.4.11). Catalysed by phosphatidylinositol phospholipase C, delta: 113285359, 113309833, 113310241, 113310818, 113313227, 113314150, 113322074, 113335286, 113338348, 113338725, 113338768, 113338844.
* 1-Phosphatidyl-1D-myo-inositol 4-phosphate => 1-Phosphatidyl-D-myo-inositol. 1-Phosphatidyl-1D-myo-inositol 4-phosphate + H2O <=> 1-Phosphatidyl-D-myo-inositol + Orthophosphate (R11680, EC 3.1.3.-). Catalysed by phosphatidylinositol 4-phosphatase: 113289594, 113298532, 113313469, 113322592.
* 1-Phosphatidyl-D-myo-inositol => 1-Phosphatidyl-1D-myo-inositol 5-phosphate. ATP + 1-Phosphatidyl-D-myo-inositol <=> ADP + 1-Phosphatidyl-1D-myo-inositol 5-phosphate (R10951, EC 2.7.1.150). Catalysed by 1-phosphatidylinositol-3-phosphate 5-kinase: 113275463, 113282149, 113283233, 113326726, 113328186, 113337175, 113339751, 113339961, 113356312.

Other genes on the map:
* 113282555: calmodulin-like isoform X1 [K02183]
* 113287454: calmodulin-7 [K02183]
* 113303148: calmodulin [K02183]
* 113309297: calmodulin-7 [K02183]
* 113322014: calmodulin-7 [K02183]
* 113358705: probable calcium-binding protein CML45 [K02183]
